EMBL GEMs Streptomyces griseoruber NRRL B 1818: Phosphate and sulfur
Organism: Streptomyces griseoruber NRRL B 1818
7 reactions and 1 gene.
The model file names no subsystems; reactions are grouped by the subsystem or pathway that their identifiers have in BiGG, VMH, KEGG or MetaCyc, so a group may be only a fragment of its pathway.

1. FMN dependent monooxygenase  ethanesulfonate (FDMO1)
   O2 + Ethanesulfonate + Flavin mononucleotide reduced -> Acetaldehyde + FMN + H+ + H2O + Sulfite  (cytosol)
   Genes: WP_055638999.1

2. FmnRD dependent monooxygenase  methanesulfonate (FDMO_1)
   Methanesulfonate + O2 + Flavin mononucleotide reduced -> Formaldehyde + FMN + H+ + H2O + Sulfite  (cytosol)
   Genes: WP_055638999.1

3. FMN dependent monooxygenase  butanesulfonate (FDMO2_1)
   O2 + Butanesulfonate + Flavin mononucleotide reduced -> Butanal + FMN + H+ + H2O + Sulfite  (cytosol)
   Genes: WP_055638999.1

4. FMN dependent monooxygenase  hexanesulfonate (FDMO3_1)
   O2 + Flavin mononucleotide reduced + Hexanesulfonate -> FMN + H+ + H2O + Sulfite + Hexanal  (cytosol)
   Genes: WP_055638999.1

5. FMN dependent monooxygenase  taurine (FDMO4_1)
   O2 + Taurine + Flavin mononucleotide reduced -> FMN + H+ + H2O + Sulfite + Aminoacetaldehyde  (cytosol)
   Genes: WP_055638999.1

6. FMN dependent monooxygenase  sulfoacetate (FDMO5_1)
   O2 + Flavin mononucleotide reduced + Sulfoacetate -> FMN + Glyoxylate + H+ + H2O + Sulfite  (cytosol)
   Genes: WP_055638999.1

7. FMN dependent monooxygenase  isethionate (FDMO6_1)
   O2 + Flavin mononucleotide reduced + Isethionate -> FMN + Glycolaldehyde + H+ + H2O + Sulfite  (cytosol)
   Genes: WP_055638999.1